LPS core biosynthesis in Tenacibaculum aiptasiae

Class: Bacterial outer membrane biogenesis. Proteins placed by automatic annotation (unreviewed entries).

Member: lipid IVA 3-deoxy-D-manno-octulosonic acid transferase (EC 2.4.99.12). Genes: F7018_02775 (A0A7J5AT57)
  lipid IVA (E. coli) + CMP-3-deoxy-beta-D-manno-octulosonate = alpha-Kdo-(2->6)-lipid IVA (E. coli) + CMP + H(+) [RHEA:28066]
